A KEGG organism pathway
Organism: Thomasclavelia spiroformis (Prokaryotes > Bacteria > other Bacillota > Thomasclavelia)
The steps and any description are KEGG's general ones. This genome's genes are matched to them by orthology.

[Genes]
- atpA (NQ543_00385): F0F1 ATP synthase subunit alpha [K02111; EC 7.1.2.2, 7.2.2.1]
- atpD (NQ543_00395): F0F1 ATP synthase subunit beta [K02112; EC 7.1.2.2, 7.2.2.1]
- atpG (NQ543_00390): ATP synthase F1 subunit gamma [K02115]
- NQ543_00380: F0F1 ATP synthase subunit delta [K02113]
- atpC (NQ543_00400): ATP synthase F1 subunit epsilon [K02114]
- NQ543_00365: F0F1 ATP synthase subunit A [K02108]
- atpF (NQ543_00375): F0F1 ATP synthase subunit B [K02109]
- atpE (NQ543_00370): ATP synthase F0 subunit C [K02110]
- NQ543_10270: V-type ATP synthase subunit A [K02117; EC 7.1.2.2, 7.2.2.1]
- NQ543_10265: V-type ATP synthase subunit B [K02118]
- NQ543_10300: V-type ATPase subunit [K02119]
- NQ543_10260: V-type ATP synthase subunit D [K02120]
- NQ543_10275: V-type ATP synthase subunit E [K02121]
- NQ543_10280: V-type ATP synthase subunit F [K02122]
- NQ543_10290: V-type ATP synthase subunit I [K02123]
- NQ543_10285: ATP synthase subunit C [K02124]
- NQ543_02345: inorganic pyrophosphatase [K01507; EC 3.6.1.1]
- NQ543_11075: putative manganese-dependent inorganic diphosphatase [K15986; EC 3.6.1.1]
- ppk1 (NQ543_11760): polyphosphate kinase 1 [K00937; EC 2.7.4.1]

Name of this pathway: Oxidative phosphorylation - Thomasclavelia spiroformis
KEGG pathway tsf00190
Class: Metabolism > Energy metabolism

[Modules complete in this genome]
- F-type ATPase, prokaryotes and chloroplasts (M00157)
